CDP-diacylglycerol biosynthesis in Chryseobacterium antibioticum

Class: Phospholipid metabolism. Proteins placed by automatic annotation (unreviewed entries).

Sub-pathway: CDP-diacylglycerol from sn-glycerol 3-phosphate
Step 3 of 3: phosphatidate cytidylyltransferase (EC 2.7.7.41). Genes: HHL23_19755 (A0A7Y0FU09), HHL23_20975 (A0A7Y0FU79)
  a 1,2-diacyl-sn-glycero-3-phosphate + CTP + H(+) = a CDP-1,2-diacyl-sn-glycerol + diphosphate [RHEA:16229]
